Organism: Peptococcus niger. Proteins placed by automatic annotation (unreviewed entries).

Sub-pathway: UDP from UMP (UMPK route)
Step 1 of 1: UMP kinase (EC 2.7.4.22). Genes: pyrH (SAMN04489866_11010, A0A1G6YKD2)
  UMP + ATP = UDP + ADP [RHEA:24400]

Sub-pathway: CTP from UDP
Step 2 of 2: CTP synthase (glutamine hydrolyzing) (EC 6.3.4.2). Genes: pyrG (SAMN04489866_10486, A0A1G6VMI8)
  UTP + L-glutamine + ATP + H2O = CTP + L-glutamate + ADP + phosphate + 2 H(+) [RHEA:26426]
  UTP + NH4(+) + ATP = CTP + ADP + phosphate + 2 H(+) [RHEA:16597]
  L-glutamine + H2O = L-glutamate + NH4(+) [RHEA:15889]

Pathway: CTP biosynthesis via de novo pathway (pyrimidine metabolism) in Peptococcus niger.
